Organism: Homo sapiens
Evidence: text mining, prediction, high-throughput screens or automatic expansion of pathway diagrams; not curated as such by hand

Text-mined or predicted regulation:
CEBPB (CCAAT/enhancer-binding protein beta) induces transcription of [this gene product] [ExTRI; PMID 12479114]
Transcription factors without a cited paper, each regulates transcription of [this gene product]: CEBPA, CTCF, FOS, FOXA1, GATA3, TFAP2C [PAZAR, DoRothEA confidence D]

Target: CST8
Identifier: O60676
Protein name: Cystatin-8